Organism: Paenibacillus xylanivorans. Proteins placed by automatic annotation (unreviewed entries).

Sub-pathway: glycerone phosphate from L-rhamnose
Step 1 of 3: L-rhamnose isomerase (EC 5.3.1.14). Genes: rhaA (AMS66_18090, A0A0M9BM98)
  L-rhamnopyranose = L-rhamnulose [RHEA:23160]
Step 3 of 3: rhamnulose-1-phosphate aldolase (EC 4.1.2.19). Genes: rhaD (AMS66_15400, A0A0N0C488)
  L-rhamnulose 1-phosphate = (S)-lactaldehyde + dihydroxyacetone phosphate [RHEA:19689]

Pathway: L-rhamnose degradation (carbohydrate degradation) in Paenibacillus xylanivorans.
